Pathway: Chloroalkane and chloroalkene degradation - Solidesulfovibrio magneticus
KEGG pathway dma00625
Organism: Solidesulfovibrio magneticus (Prokaryotes > Bacteria > Thermodesulfobacteriota > Solidesulfovibrio)
Derived from the reference map by orthology, which does not show that the pathway is active here.
Class: Metabolism > Xenobiotics biodegradation and metabolism

Reactions:
  trans-3-Chloro-2-propene-1-ol => trans-3-Chloroallyl aldehyde. trans-3-Chloro-2-propene-1-ol + NAD+ <=> trans-3-Chloroallyl aldehyde + NADH + H+ (R05233, EC 1.1.1.1). Catalysed by alcohol dehydrogenase: DMR_01890, DMR_16700.
  cis-3-Chloro-2-propene-1-ol => cis-3-Chloroallyl aldehyde. cis-3-Chloro-2-propene-1-ol + NAD+ <=> cis-3-Chloroallyl aldehyde + NADH + H+ (R05234, EC 1.1.1.1). Catalysed by alcohol dehydrogenase: DMR_01890, DMR_16700.
  Acetylene => Ethylene. Acetylene + Reduced ferredoxin + 2 H+ + ATP + H2O <=> Ethylene + Oxidized ferredoxin + ADP + Orthophosphate (R05496, EC 1.18.6.1). Catalysed by nitrogenase molybdenum-iron protein alpha chain: nifD (DMR_20530); nitrogenase iron protein NifH: nifH (DMR_20560); nitrogenase molybdenum-iron protein beta chain: nifK (DMR_20520).
